# Peroxisome - Trichoderma asperellum
KEGG pathway tasp04146
Organism: Trichoderma asperellum (Eukaryotes > Fungi > Ascomycetes > Sordariomycetes)
Projected from a reference pathway through KEGG orthologs, so not all of it need apply to this organism.
Class: Cellular Processes > Transport and catabolism

Peroxisomes are essential organelles that play a key role in redox signalling and lipid homeostasis. They contribute to many crucial metabolic processes such as fatty acid oxidation, biosynthesis of ether lipids and free radical detoxification. The biogenesis of peroxisomes starts with the early peroxins PEX3, PEX16 and PEX19 and proceeds via several steps. The import of membrane proteins into peroxisomes needs PEX19 for recognition, targeting and insertion via docking at PEX3. Matrix proteins in the cytosol are recognized by peroxisomal targeting signals (PTS) and transported to the docking complex at the peroxisomal membrane. Peroxisomes' deficiencies lead to severe and often fatal inherited peroxisomal disorders (PD). PDs are usually classified in two groups. The first group is disorders of peroxisome biogenesis which include Zellweger syndrome, and the second group is single peroxisomal enzyme deficiencies.

[Interactions and regulation (reference wiring, genes placed by orthology)]
* TrAFT101_003738 is linked to PEX6 (relation type not given).
* TrAFT101_000865 is linked to TrAFT101_007218 (relation type not given).
* TrAFT101_007218 is linked to TrAFT101_003363 (relation type not given).
* TrAFT101_005819 is linked to TrAFT101_003363 (relation type not given).

[Genes]
* TrAFT101_006193 (36608442): isocitrate dehydrogenase [K00031; EC 1.1.1.42]
* TrAFT101_004901 (36610270): xanthine dehydrogenase/oxidase [K00106; EC 1.17.1.4, 1.17.3.2]
* TrAFT101_008000 (36616723): D-amino-acid oxidase [K00273; EC 1.4.3.3]
* TrAFT101_006285 (36618986): D-amino-acid oxidase [K00273; EC 1.4.3.3]
* TrAFT101_011424 (36619380): D-amino-acid oxidase [K00273; EC 1.4.3.3]
* TrAFT101_002641 (36611751): sarcosine oxidase / L-pipecolate oxidase [K00306; EC 1.5.3.1, 1.5.3.7]
* TrAFT101_001347 (36607927): carnitine O-acetyltransferase [K00624; EC 2.3.1.7]
* TrAFT101_005089 (36608672): carnitine O-acetyltransferase [K00624; EC 2.3.1.7]
* TrAFT101_004208 (36615584): alanine-glyoxylate transaminase / serine-glyoxylate transaminase / serine-pyruvate transaminase [K00830; EC 2.6.1.44, 2.6.1.45, 2.6.1.51]
* TrAFT101_008579 (36608199): mevalonate kinase [K00869; EC 2.7.1.36]
* TrAFT101_005057 (90966550): hydroxymethylglutaryl-CoA lyase [K01640; EC 4.1.3.4]
* TrAFT101_008908 (36608254): alpha-methylacyl-CoA racemase [K01796; EC 5.1.99.4]
* TrAFT101_004939 (36610267): long-chain-fatty-acid---CoA ligase [K01897; EC 6.2.1.3]
* TrAFT101_002559 (36614382): long-chain-fatty-acid---CoA ligase [K01897; EC 6.2.1.3]
* TrAFT101_010402 (36617249): NAD+ diphosphatase [K03426; EC 3.6.1.22]
* TrAFT101_008716 (36608135): catalase [K03781; EC 1.11.1.6]
* CTA1 (36613530): catalase [K03781; EC 1.11.1.6]
* TrAFT101_009651 (36615023): catalase [K03781; EC 1.11.1.6]
* TrAFT101_007872 (36615171): catalase [K03781; EC 1.11.1.6]
* CAT1 (36615528): catalase [K03781; EC 1.11.1.6]
* TrAFT101_006839 (36618393): catalase [K03781; EC 1.11.1.6]
* TrAFT101_011022 (36617111): superoxide dismutase, Fe-Mn family [K04564; EC 1.15.1.1]
* TrAFT101_003777 (36617627): superoxide dismutase, Fe-Mn family [K04564; EC 1.15.1.1]
* SOD2 (36618656): superoxide dismutase, Fe-Mn family [K04564; EC 1.15.1.1]
* SOD1 (36618595): superoxide dismutase, Cu-Zn family [K04565; EC 1.15.1.1]
* PEX2 (36616469): peroxin-2 [K06664; EC 2.3.2.27, 2.3.2.36]
* ACAA1A (36608257): acetyl-CoA acyltransferase 1 [K07513; EC 2.3.1.16]
* TrAFT101_007742 (36610298): acetyl-CoA acyltransferase 1 [K07513; EC 2.3.1.16]
* TrAFT101_002916 (36615973): acetyl-CoA acyltransferase 1 [K07513; EC 2.3.1.16]
* TrAFT101_006741 (36616852): acetyl-CoA acyltransferase 1 [K07513; EC 2.3.1.16]
* TrAFT101_008024 (36610944): sterol carrier protein 2 [K08764; EC 2.3.1.176]
* TrAFT101_007351 (36617153): sterol carrier protein 2 [K08764; EC 2.3.1.176]
* TrAFT101_002985 (36610669): peroxiredoxin 5 [K11187; EC 1.11.1.24]
* FUB8_1 (36617543): (S)-2-hydroxy-acid oxidase [K11517; EC 1.1.3.15]
* TrAFT101_003915 (36615631): 2,4-dienoyl-CoA reductase [(3E)-enoyl-CoA-producing], peroxisomal [K13237; EC 1.3.1.124]
* TrAFT101_010009 (36616381): Delta3-Delta2-enoyl-CoA isomerase [K13239; EC 5.3.3.8]
* TrAFT101_003661 (36617639): Delta3-Delta2-enoyl-CoA isomerase [K13239; EC 5.3.3.8]
* TrAFT101_000346 (36617685): peroxin-16 [K13335]
* TrAFT101_001799 (36608018): peroxin-3 [K13336]
* TrAFT101_007076 (36608912): peroxin-19 [K13337]
* TrAFT101_003738 (36617635): peroxin-1 [K13338; EC 3.6.4.-]
* PEX6 (36609531): peroxin-6 [K13339; EC 3.6.4.-]
* TrAFT101_000865 (36607486): peroxin-7 [K13341]
* TrAFT101_007218 (36609418): peroxin-5 [K13342]
* TrAFT101_003363 (36615718): peroxin-14 [K13343]
* TrAFT101_005819 (36608471): peroxin-13 [K13344]
* TrAFT101_001004 (36615844): peroxin-12 [K13345]
* TrAFT101_003792 (36610562): peroxin-10 [K13346; EC 2.3.2.27]
* SYM1 (36610224): protein Mpv17 [K13348]
* TrAFT101_007657 (36616779): peroxisomal membrane protein 4 [K13350]
* TrAFT101_001450 (36618876): peroxin-11B [K13352]
* TrAFT101_011286 (36609778): solute carrier family 25 (peroxisomal adenine nucleotide transporter), member 17 [K13354]
* TrAFT101_002015 (36613562): solute carrier family 25 (peroxisomal adenine nucleotide transporter), member 17 [K13354]
